Glycerophospholipid metabolism in Streptococcus danieliae

Class: Membrane lipid metabolism. Proteins placed by automatic annotation (unreviewed entries).

Member: glycerol-3-phosphate dehydrogenase [NAD(P)(+)] (EC 1.1.1.94); glycerol-3-phosphate dehydrogenase (NAD(+)) (EC 1.1.1.8). Genes: gpsA (HZY93_07565, A0A7Z0LE27)
  sn-glycerol 3-phosphate + NAD(+) = dihydroxyacetone phosphate + NADH + H(+) [RHEA:11092]
  sn-glycerol 3-phosphate + NADP(+) = dihydroxyacetone phosphate + NADPH + H(+) [RHEA:11096]
